Organism: Holdemanella biformis DSM 3989. Proteins placed by automatic annotation (unreviewed entries).

Sub-pathway: L-isoleucine from 2-oxobutanoate
Step 4 of 4: branched-chain-amino-acid transaminase (EC 2.6.1.42). Genes: ilvE (EUBIFOR_00173, B7C7M5)
  L-leucine + 2-oxoglutarate = 4-methyl-2-oxopentanoate + L-glutamate [RHEA:18321]
  L-valine + 2-oxoglutarate = 3-methyl-2-oxobutanoate + L-glutamate [RHEA:24813]
  L-isoleucine + 2-oxoglutarate = (S)-3-methyl-2-oxopentanoate + L-glutamate [RHEA:24801]

Pathway: L-isoleucine biosynthesis (amino-acid biosynthesis) in Holdemanella biformis DSM 3989.
